L-kynurenine degradation in Streptomyces malaysiensis

Class: Amino-acid degradation. Proteins placed by automatic annotation (unreviewed entries).

Sub-pathway: L-alanine and anthranilate from L-kynurenine
Step 1 of 1: kynureninase (EC 3.7.1.3). Genes: kynU (SMF913_14914, A0A2J7ZF83)
  L-kynurenine + H2O = anthranilate + L-alanine + H(+) [RHEA:16813]
  3-hydroxy-L-kynurenine + H2O = 3-hydroxyanthranilate + L-alanine + H(+) [RHEA:25143]
